MapMan bin: External stimuli response > symbiont > solute transport
Species: Oryza sativa ssp. indica
Database: MapMan bin assignment (PLAZA 5.0)
Identifier: 26.10.4
Parent bin: External stimuli response > symbiont
Child terms with annotated genes: External stimuli response > symbiont > solute transport > lipid transporter (STR) (2); External stimuli response > symbiont > solute transport > phosphate transporter (PT4) (1)

External stimuli response > symbiont > solute transport > lipid transporter (STR) (2):
OsR498G0713671700.01, OsR498G0917409300.01

External stimuli response > symbiont > solute transport > phosphate transporter (PT4) (1):
- OsR498G0101687800.01
